L-arginine biosynthesis in Tenuifilum thalassicum

Class: Amino-acid biosynthesis. Proteins placed by automatic annotation (unreviewed entries).

Sub-pathway: carbamoyl phosphate from bicarbonate
Step 1 of 1: carbamoyl-phosphate synthase (glutamine-hydrolyzing) (EC 6.3.5.5). Genes: carA (FHG85_02330, A0A7D4CFN4)
  hydrogencarbonate + L-glutamine + 2 ATP + H2O = carbamoyl phosphate + L-glutamate + 2 ADP + phosphate + 2 H(+) [RHEA:18633]
  L-glutamine + H2O = L-glutamate + NH4(+) [RHEA:15889]
